Pyridoxal 5'-phosphate salvage in Corallococcus terminator

Class: Cofactor metabolism. Proteins placed by automatic annotation (unreviewed entries).

Other members. Genes: pdxH (D7V88_09200, A0A3A8J984)
